# Ribosome biogenesis in eukaryotes - Paraburkholderia xenovorans LB400
KEGG pathway bxe03008
Organism: Paraburkholderia xenovorans LB400 (Prokaryotes > Bacteria > Betaproteobacteria > Paraburkholderia)
Genes are placed on KEGG's reference pathway by orthology. The organism may not use every step.
Class: Genetic Information Processing > Translation

Genes
* Bxe_A1085: RNAse III [K03685; EC 3.1.26.3]
* Bxe_A1016: Oligoribonuclease [K13288; EC 3.1.-.-]
* Bxe_B2078: Conserved hypothetical protein [K07178; EC 2.7.11.1]
